Ribosome 50S subunit in Streptococcus pneumoniae TIGR4 ATCC BAA-334

Genome GCF_000006885.1 (Bacilli); 32 of 33 orthologous groups present.

- RplA, Ribosomal protein L1 (COG0081): SP_RS03095 (WP_001085675.1, 229 aa)
- RplB, Ribosomal protein L2 (COG0090): SP_RS01025 (WP_000512911.1, 277 aa)
- RplC, Ribosomal protein L3 (COG0087): SP_RS01010 (WP_000160197.1, 208 aa)
- RplD, Ribosomal protein L4 (COG0088): SP_RS01015 (WP_000024543.1, 207 aa)
- RplE, Ribosomal protein L5 (COG0094): SP_RS01070 (WP_000013542.1, 180 aa)
- RplF, Ribosomal protein L6P/L9E (COG0097): SP_RS01085 (WP_000086634.1, 178 aa)
- RplI, Ribosomal protein L9 (COG0359): SP_RS11255 (WP_000864220.1, 150 aa)
- RplJ, Ribosomal protein L10 (COG0244): SP_RS06630 (WP_001287278.1, 166 aa)
- RplK, Ribosomal protein L11 (COG0080): SP_RS03090 (WP_001085809.1, 141 aa)
- RplL, Ribosomal protein L7/L12 (COG0222): SP_RS06625 (WP_001196960.1, 122 aa)
- RplM, Ribosomal protein L13 (COG0102): SP_RS01445 (WP_001044624.1, 148 aa)
- RplN, Ribosomal protein L14 (COG0093): SP_RS01060 (WP_000616545.1, 122 aa)
- RplO, Ribosomal protein L15 (COG0200): SP_RS01105 (WP_000766087.1, 146 aa)
- RplP, Ribosomal protein L16/L10AE (COG0197): SP_RS01045 (WP_000960946.1, 137 aa)
- RplQ, Ribosomal protein L17 (COG0203): SP_RS01145 (WP_000331494.1, 128 aa)
- RplR, Ribosomal protein L18 (COG0256): SP_RS01090 (WP_000624044.1, 118 aa)
- RplS, Ribosomal protein L19 (COG0335): SP_RS06345 (WP_001068669.1, 115 aa)
- RplT, Ribosomal protein L20 (COG0292): SP_RS04765 (WP_000124836.1, 119 aa)
- RplU, Ribosomal protein L21 (COG0261): SP_RS05475 (WP_000109141.1, 104 aa)
- RplV, Ribosomal protein L22 (COG0091): SP_RS01035 (WP_000818137.1, 114 aa)
- RplW, Ribosomal protein L23 (COG0089): SP_RS01020 (WP_001055347.1, 98 aa)
- RplX, Ribosomal protein L24 (COG0198): SP_RS01065 (WP_000497691.1, 101 aa)
- RpmA, Ribosomal protein L27 (COG0211): SP_RS05485 (WP_000916509.1, 97 aa)
- RpmB, Ribosomal protein L28 (COG0227): SP_RS02175 (WP_001140948.1, 62 aa)
- RpmC, Ribosomal protein L29 (COG0255): SP_RS01050 (WP_000772918.1, 68 aa)
- RpmD, Ribosomal protein L30/L7E (COG1841): SP_RS01100 (WP_000057241.1, 60 aa)
- RpmE, Ribosomal protein L31 (COG0254): SP_RS06375 (WP_000710764.1, 80 aa)
- RpmF, Ribosomal protein L32 (COG0333): SP_RS10890 (WP_000290419.1, 60 aa)
- RpmG, Ribosomal protein L33 (COG0267): SP_RS04825 (WP_001809104.1, 49 aa), SP_RS10170 (WP_001809950.1, 50 aa)
- RpmH, Ribosomal protein L34 (COG0230): SP_RS10015 (WP_000831905.1, 44 aa)
- RpmI, Ribosomal protein L35 (COG0291): SP_RS04760 (WP_001125943.1, 66 aa)
- RpmJ, Ribosomal protein L36 (COG0257): SP_RS01125 (WP_001808836.1, 38 aa)
Not found in this genome: RplY (COG1825)
